# Cytoskeleton organisation

Organism: Panicum hallii
Source: MapMan bin assignment (PLAZA 5.0)

Cytoskeleton organisation > microtubular network (111):
Pahal.1G001500, Pahal.1G013800, Pahal.1G048600, Pahal.1G077000, Pahal.1G096100, Pahal.1G224300, Pahal.1G327400, Pahal.1G382700, Pahal.1G418100, Pahal.1G440400, Pahal.2G003700, Pahal.2G054600, Pahal.2G055000, Pahal.2G173700, Pahal.2G193400, Pahal.2G207800, Pahal.2G254300, Pahal.2G267900, Pahal.2G268900, Pahal.2G284200, Pahal.2G331800, Pahal.2G383500, Pahal.2G386400, Pahal.2G391200, Pahal.2G422600,
Pahal.2G431900, Pahal.2G462500, Pahal.2G492500, Pahal.3G010700, Pahal.3G043500, Pahal.3G099900, Pahal.3G123400, Pahal.3G123600, Pahal.3G127700, Pahal.3G172300, Pahal.3G186800, Pahal.3G209300, Pahal.3G251700, Pahal.3G271900, Pahal.3G279400, Pahal.3G289500, Pahal.3G439500, Pahal.3G454600, Pahal.3G480200, Pahal.3G485100, Pahal.3G499200, Pahal.4G049100, Pahal.4G088300, Pahal.4G113400, Pahal.4G254200,
Pahal.4G287300, Pahal.4G299500, Pahal.4G335200, Pahal.5G076000, Pahal.5G120000, Pahal.5G162800, Pahal.5G224400, Pahal.5G237700, Pahal.5G252200, Pahal.5G334800, Pahal.5G354900, Pahal.5G407800, Pahal.5G425300, Pahal.5G444300, Pahal.6G014900, Pahal.6G066000, Pahal.6G084100, Pahal.6G289100, Pahal.6G294500, Pahal.6G302400, Pahal.7G110600, Pahal.7G153400, Pahal.7G183800, Pahal.7G209100, Pahal.7G235700,
Pahal.7G256300, Pahal.7G263400, Pahal.7G301800, Pahal.7G310500, Pahal.7G311100, Pahal.7G329100, Pahal.8G011500, Pahal.8G044200, Pahal.8G202600, Pahal.8G212200, Pahal.8G220900, Pahal.8G227800, Pahal.8G238900, Pahal.8G248400, Pahal.8G255400, Pahal.9G028000, Pahal.9G049500, Pahal.9G064700, Pahal.9G069400, Pahal.9G069700, Pahal.9G086800, Pahal.9G106200, Pahal.9G144200, Pahal.9G174600, Pahal.9G190000,
Pahal.9G201300, Pahal.9G302800, Pahal.9G429200, Pahal.9G495200, Pahal.9G510800, Pahal.9G551400, Pahal.9G582200, Pahal.9G582300, Pahal.9G600900, Pahal.9G633800, Pahal.9G640400

Cytoskeleton organisation > microfilament network (116):
Pahal.9G338300, Pahal.1G447300, Pahal.8G011000, Pahal.3G262200, Pahal.2G332800, Pahal.5G008900, Pahal.7G216800, Pahal.1G292800, Pahal.8G057800, Pahal.5G450100, Pahal.9G049400, Pahal.2G431800, Pahal.2G435500, Pahal.5G223300, Pahal.5G486700, Pahal.2G400600, Pahal.5G138500, Pahal.9G294900, Pahal.3G122200, Pahal.3G134000, Pahal.9G594000, Pahal.5G120200, Pahal.6G106900, Pahal.9G001900, Pahal.4G318400,
Pahal.9G111600, Pahal.3G010200, Pahal.2G487300, Pahal.1G373900, Pahal.5G166100, Pahal.3G084300, Pahal.2G500900, Pahal.9G459500, Pahal.5G100500, Pahal.2G198600, Pahal.9G251500, Pahal.7G248100, Pahal.2G153600, Pahal.3G237600, Pahal.5G239100, Pahal.8G182900, Pahal.2G410200, Pahal.9G412800, Pahal.9G447500, Pahal.1G100400, Pahal.5G000800, Pahal.3G208100, Pahal.9G535200, Pahal.2G466300, Pahal.5G078500,
Pahal.5G486800, Pahal.5G376000, Pahal.3G387500, Pahal.9G088800, Pahal.9G562900, Pahal.3G087400, Pahal.8G032100, Pahal.6G022100, Pahal.6G027000, Pahal.4G058000, Pahal.1G447800, Pahal.2G317700, Pahal.3G473400, Pahal.3G246400, Pahal.5G516700, Pahal.7G280600, Pahal.6G222000, Pahal.5G183600, Pahal.7G179200, Pahal.9G191700, Pahal.9G159100, Pahal.5G150500, Pahal.1G045000, Pahal.5G267700, Pahal.6G208700,
Pahal.6G110800, Pahal.9G119400, Pahal.9G064900, Pahal.8G209800, Pahal.3G098700, Pahal.3G490600, Pahal.3G093500, Pahal.3G161400, Pahal.5G018300, Pahal.9G455100, Pahal.9G512000, Pahal.5G537200, Pahal.9G212200, Pahal.3G039100, Pahal.5G285000, Pahal.1G338201, Pahal.5G505100, Pahal.1G430200, Pahal.9G031400, Pahal.9G011600, Pahal.1G419500, Pahal.2G362200, Pahal.9G031300, Pahal.1G385300, Pahal.9G108300,
Pahal.2G373900, Pahal.9G035000, Pahal.1G377700, Pahal.3G199100, Pahal.9G525000, Pahal.9G498200, Pahal.7G003300, Pahal.5G056900, Pahal.9G608000, Pahal.1G459200, Pahal.2G108400, Pahal.9G245500, Pahal.4G324600, Pahal.2G482500, Pahal.1G286400, Pahal.3G049600

Cytoskeleton organisation > actin and tubulin folding (24):
Pahal.1G042100 Pahal.1G104700 Pahal.1G229400 Pahal.1G268000 Pahal.1G446800 Pahal.2G010500 Pahal.3G086000 Pahal.3G117200 Pahal.3G461800 Pahal.3G508600 Pahal.4G036100 Pahal.4G110200 Pahal.4G120800 Pahal.5G432900 Pahal.7G244700 Pahal.7G350400 Pahal.8G211300 Pahal.8G214000 Pahal.9G139500 Pahal.9G161000 Pahal.9G193300 Pahal.9G212700 Pahal.9G594400 Pahal.9G632900

Cytoskeleton organisation > nuclear dynamics (17):
- Pahal.1G056700
- Pahal.1G057200
- Pahal.1G367700
- Pahal.2G308000
- Pahal.3G070000
- Pahal.3G109500
- Pahal.3G504300
- Pahal.4G058600
- Pahal.5G071500
- Pahal.5G145200
- Pahal.5G256100
- Pahal.5G419000
- Pahal.5G536200
- Pahal.6G250300
- Pahal.7G186200
- Pahal.7G320800
- Pahal.8G215700

Cytoskeleton organisation > plastid movement (10):
Pahal.2G448800 Pahal.3G169800 Pahal.5G197000 Pahal.5G183300 Pahal.5G536600 Pahal.9G566600 Pahal.9G439500 Pahal.2G360500 Pahal.4G254200 Pahal.9G401300

Cytoskeleton organisation > cytoskeleton-plasma membrane-cell wall interface (3):
- Pahal.5G058300
- Pahal.9G565800
- Pahal.9G305500

Cytoskeleton organisation > endoplasmic reticulum-cytoskeleton-plasma membrane interface (13):
- Pahal.8G056600
- Pahal.1G326200
- Pahal.5G026300
- Pahal.1G337000
- Pahal.1G330500
- Pahal.9G195300
- Pahal.6G038500
- Pahal.7G246600
- Pahal.4G266600
- Pahal.2G487300
- Pahal.3G305700
- Pahal.7G233900
- Pahal.6G037500

Identifier: 20
Child terms with annotated genes: Cytoskeleton organisation > microtubular network (111); Cytoskeleton organisation > microfilament network (116); Cytoskeleton organisation > actin and tubulin folding (24); Cytoskeleton organisation > nuclear dynamics (17); Cytoskeleton organisation > plastid movement (10); Cytoskeleton organisation > cytoskeleton-plasma membrane-cell wall interface (3); Cytoskeleton organisation > endoplasmic reticulum-cytoskeleton-plasma membrane interface (13)
